Organism: Chondrus crispus
Source: MapMan bin assignment (Mercator4 X4, Ensembl Plants 39)

Component (1):
CHC_T00008348001

Component (1):
- CHC_T00004126001 (hypothetical protein)

MapMan bin: RNA processing > RNA modification > rRNA/tRNA methylation > TRM7-TRM732/TRM734 tRNA cytidine/guanosine-methyltransferase complex
Identifier: 16.7.7.8
Parent bin: RNA processing > RNA modification > rRNA/tRNA methylation
Child terms with annotated genes: RNA processing > RNA modification > rRNA/tRNA methylation > TRM7-TRM732/TRM734 tRNA cytidine/guanosine-methyltransferase complex > TRM7 component (1); RNA processing > RNA modification > rRNA/tRNA methylation > TRM7-TRM732/TRM734 tRNA cytidine/guanosine-methyltransferase complex > TRM732 component (1)
